Membrane Trafficking

Organism: Mus musculus
Source: Reactome R-MMU-199991; GO: membrane organization (GO:0061024)

Inferred computationally, by protein orthology, from the curated human pathway; names of forms and residue numbers follow that pathway's proteins.

References, PMID: 11031247

Part of: Vesicle-mediated transport
Contains the pathways:
- ER to Golgi Anterograde Transport
- Gap junction trafficking and regulation
- Rab regulation of trafficking
- Clathrin-mediated endocytosis
- trans-Golgi Network Vesicle Budding
- Endosomal Sorting Complex Required For Transport (ESCRT)
- Intra-Golgi and retrograde Golgi-to-ER traffic

Genes (sub-pathways included) (541): Aak1, Acbd3, Actr10, Actr1a, Actr2, Actr3, Adrb2, Agfg1, Agpat3, Agtr1a, Akt1, Akt2, Akt3, Alpi, Alppl2, Als2, Als2cl, Amph, Ank1, Ankrd27, Ankrd28, Ap1b1, Ap1g1, Ap1g2, Ap1m1, Ap1m2, Ap1s1, Ap1s2, Ap1s3, Ap2a1, Ap2a2, Ap2b1, Ap2m1, Ap2s1, Ap3b1, Ap3s1, Ap4b1, Ap4e1, Ap4m1, Ap4s1, Apob, App, Arcn1, Areg, Arf1, Arf3, Arf4, Arf5, Arf6, Arfgap1, Arfgap2, Arfgap3, Arfip2, Arfrp1, Arl1, Arpc1a, Arpc2, Arpc3, Arpc4, Arpc5, Arrb1, Arrb2, Avp, Avpr2, Bet1, Bet1l, Bicd1, Bicd2, Bin1, Bloc1s1, Bloc1s3, Bloc1s4, Bloc1s6, Bnip1, Btc, Cbl, Ccz1, Cd3d, Cd3g, Cd4, Cd55, Cd59b, Cenpe, Cftr, Chm, Chml, Chmp2a, Chmp2b, Chmp3, Chmp4b, Chmp4c, Chmp5, Chmp6, Chmp7, Chrm2, Clint1, Clta, Cltb, Cltc, Clvs1, Clvs2, Cnih1, Cnih2, Cnih3, Cog1, Cog2, Cog3, Cog4, Cog5, Cog6, Cog7, Cog8, Col7a1, Copa, Copb1, Copb2, Cope, Copg1, Copg2, Cops2, Cops3, Cops4, Cops5, Cops6, Cops7a, Cops7b, Cops8, Copz1, Copz2, Cpd, Csnk1d, Ctsc, Ctsz, Cyth1, Cyth3, Cyth4, D130043K22Rik, Dab2, Dctn1, Dctn2, Dctn3, Dctn4, Dctn5, Dctn6, Dennd1a, Dennd1b, Dennd1c, Dennd2a, Dennd2b, Dennd2c, Dennd2d, Dennd3, Dennd4a, Dennd4b, Dennd4c, Dennd5a, Dennd5b, Dennd6a, Dennd6b, Dnajc6, Dnase2a, Dnm1, Dnm2, Dnm3, Dtnbp1, Dvl2, Dync1h1, Dync1i1, Dync1i2, Dync1li1, Dync1li2, Dynll1, Dynll2, Egf, Egfr, Epgn, Epn1, Epn2, Eps15, Eps15l1, Ereg, F5, F8, Fcho1, Fcho2, Fnbp1, Fnbp1l, Folr1, Fth1, Fzd4, Gabarap, Gabarapl2, Gak, Galnt1, Galnt2, Gapvd1, Gbf1, Gcc1, Gcc2, Gdi1, Gdi2, Gja1, Gja10, Gja3, Gja4, Gja5, Gja8, Gjb1, Gjb2, Gjb3, Gjb4, Gjb5, Gjb6, Gjc1, Gjc2, Gjd2, Gjd3, Gjd4, Gns, Golga1, Golga2, Golga4, Golgb1, Gorasp1, Gosr1, Gosr2, Gps1, Grb2, Gria1, Grk2, Grk3, Hbegf, Hgs, Hip1, Hip1r, Hps1, Hps4, Hspa8, Iap, Igf2r, Il7r, Ins1, Ins2, Itsn1, Itsn2, Kdelr1, Kdelr2, Kdelr3, Kif11, Kif12, Kif13b, Kif15, Kif16b, Kif18a, Kif18b, Kif19a, Kif1a, Kif1b, Kif1c, Kif20a, Kif20b, Kif21a, Kif21b, Kif22, Kif23, Kif26a, Kif26b, Kif27, Kif28, Kif2a, Kif2b, Kif2c, Kif3a, Kif3b, Kif3c, Kif4, Kif5a, Kif5b, Kif6, Kif9, Kifap3, Kifc1, Kifc2, Kifc5b, Klc1, Klc2, Klc3, Klc4, Ldlr, Ldlrap1, Lman1, Lman1l, Lman2, Lman2l, Lrp2, M6pr, Madd, Map1lc3b, Mcfd2, Mia2, Mia3, Mon1a, Mon1b, Mvb12a, Mvb12b, Myo6, Napa, Napb, Napg, Nbas, Necap1, Necap2, Nedd8, Nsf, Ocrl, Optn, P49945, Pacsin1, Pacsin2, Pacsin3, Pafah1b1, Pafah1b2, Pafah1b3, Picalm, Pik3c2a, Pip5k1c, Pla2g4a, Pla2g6, Plin3, Ppp6c, Ppp6r1, Ppp6r3, Preb, Pum1, Rab10, Rab11a, Rab11b, Rab12, Rab13, Rab14, Rab18, Rab1a, Rab1b, Rab21, Rab27a, Rab27b, Rab30, Rab31, Rab32, Rab33a, Rab33b, Rab35, Rab36, Rab38, Rab39a, Rab39b, Rab3a, Rab3gap1, Rab3gap2, Rab3il1, Rab3ip, Rab43, Rab4a, Rab5a, Rab5b, Rab5c, Rab6a, Rab6b, Rab7, Rab7b, Rab8a, Rab8b, Rab9, Rab9b, Rabepk, Rabgap1, Rabgef1, Racgap1, Reps1, Reps2, Rgp1, Rhobtb3, Ric1, Rin1, Rin2, Rin3, Rinl, Rint1, Rps27a, Sar1b, Sbf1, Sbf2, Scarb2, Scfd1, Scoc, Sec13, Sec16a, Sec16b, Sec22a, Sec22c, Sec23a, Sec23ip, Sec24a, Sec24b, Sec24c, Sec24d, Sec31a, Sec31b, Serpina1c, Sh3d19, Sh3gl1, Sh3gl2, Sh3gl3, Sh3kbp1, Slc18a3, Slc2a8, Snap23, Snap29, Snap91, Snapin, Snf8, Snx18, Snx2, Snx5, Snx9, Sort1, Spta1, Sptan1, Sptb, Sptbn1, Sptbn2, Sptbn4, Sptbn5, Src, Stam, Stam2, Ston1, Ston2, Stx16, Stx17, Stx18, Stx4a, Stx5a, Stx6, Surf4, Synj1, Synj2, Sys1, Syt1, Syt11, Syt2, Syt8, Syt9, Sytl1, Tacr1, Tbc1d10a, Tbc1d10b, Tbc1d10c, Tbc1d13, Tbc1d14, Tbc1d15, Tbc1d16, Tbc1d17, Tbc1d2, Tbc1d20, Tbc1d24, Tbc1d25, Tbc1d7, Tbc1d8b, Tfg, Tfrc, Tgfa, Tgoln1, Tjp1, Tmed10, Tmed2, Tmed3, Tmed7, Tmed9, Tmem115, Tmf1, Tor1a, Tor1b, Tpd52, Tpd52l1, Trappc1, Trappc10, Trappc11, Trappc12, Trappc13, Trappc2, Trappc2l, Trappc3, Trappc4, Trappc5, Trappc6a, Trappc6b, Trappc8, Trappc9, Trf, Trip10, Trip11, Tsc1, Tsc2, Tsg101, Txndc5, Uba52, Ubap1, Ubb, Ubc, Ubqln1, Ubqln2, Ulk1, Use1, Uso1, Usp6nl, Vamp2, Vamp3, Vamp4, Vamp8, Vps25, Vps28, Vps36, Vps37a, Vps37b, Vps37c, Vps37d, Vps45, Vps4a, Vps4b, Vps51, Vps52, Vps53, Vps54, Vta1, Vti1a, Wnt5a, Yipf6, Ykt6, Ywhae, Zw10